Kalax.2899s0001 targets (part 1 of 2)
Kalanchoe marnieriana, PlantRegMap

Method: promoter scan with the factor's binding motif, no further support

Genes with the motif in their promoter (3182):
Kalax.0719s0006 Kalax.0020s0044 Kalax.1193s0005 Kalax.0128s0008 Kalax.1421s0004 Kalax.0361s0029 Kalax.0739s0018 Kalax.0135s0019 Kalax.0184s0023 Kalax.0002s0272 Kalax.1935s0002 Kalax.0289s0021 Kalax.0996s0006 Kalax.0292s0005 Kalax.0011s0203 Kalax.0165s0028 Kalax.0476s0020 Kalax.1194s0002 Kalax.0099s0011 Kalax.0516s0024 Kalax.1016s0007 Kalax.0276s0023 Kalax.0424s0018 Kalax.0026s0153 Kalax.1591s0003
Kalax.0761s0016 Kalax.0517s0019 Kalax.0027s0141 Kalax.1239s0005 Kalax.0666s0020 Kalax.0063s0092 Kalax.0095s0084 Kalax.0040s0089 Kalax.0003s0128 Kalax.0115s0074 Kalax.1222s0010 Kalax.0093s0043 Kalax.0323s0008 Kalax.0092s0012 Kalax.0023s0047 Kalax.0358s0009 Kalax.0541s0011 Kalax.1002s0014 Kalax.0140s0045 Kalax.0586s0015 Kalax.0783s0016 Kalax.0065s0039 Kalax.1273s0005 Kalax.0617s0015 Kalax.0518s0021
Kalax.0131s0065 Kalax.0055s0086 Kalax.0052s0129 Kalax.0100s0082 Kalax.0111s0060 Kalax.0228s0025 Kalax.0011s0043 Kalax.0018s0126 Kalax.0240s0009 Kalax.0416s0020 Kalax.0157s0008 Kalax.0042s0081 Kalax.0275s0011 Kalax.0841s0010 Kalax.0507s0011 Kalax.0015s0090 Kalax.1502s0002 Kalax.0028s0018 Kalax.0009s0284 Kalax.0005s0149 Kalax.0467s0014 Kalax.0186s0049 Kalax.0044s0150 Kalax.0163s0043 Kalax.0695s0006
Kalax.0127s0057 Kalax.0739s0019 Kalax.0013s0236 Kalax.0952s0005 Kalax.0235s0036 Kalax.0701s0018 Kalax.0048s0020 Kalax.0099s0051 Kalax.0866s0012 Kalax.0621s0023 Kalax.0613s0007 Kalax.0154s0007 Kalax.1617s0001 Kalax.1117s0007 Kalax.0004s0243 Kalax.0074s0024 Kalax.0365s0019 Kalax.0670s0029 Kalax.0123s0033 Kalax.0480s0011 Kalax.0702s0007 Kalax.0023s0153 Kalax.0036s0122 Kalax.0559s0031 Kalax.0280s0048
Kalax.1035s0007 Kalax.0114s0085 Kalax.0150s0026 Kalax.0014s0154 Kalax.0116s0022 Kalax.1667s0004 Kalax.0904s0014 Kalax.0120s0053 Kalax.1465s0001 Kalax.0420s0008 Kalax.0358s0011 Kalax.0037s0003 Kalax.1537s0002 Kalax.0654s0001 Kalax.0034s0079 Kalax.0101s0063 Kalax.0005s0228 Kalax.0397s0030 Kalax.0099s0002 Kalax.0338s0002 Kalax.0610s0020 Kalax.0753s0002 Kalax.0355s0026 Kalax.0069s0060 Kalax.0141s0068
Kalax.1223s0001 Kalax.0403s0013 Kalax.0018s0179 Kalax.0008s0002 Kalax.1395s0001 Kalax.0155s0015 Kalax.0078s0080 Kalax.0499s0008 Kalax.0254s0037 Kalax.0266s0007 Kalax.0665s0016 Kalax.0180s0033 Kalax.0272s0028 Kalax.0017s0146 Kalax.0951s0006 Kalax.0442s0028 Kalax.0034s0141 Kalax.0136s0031 Kalax.0045s0082 Kalax.0005s0214 Kalax.0026s0114 Kalax.0107s0077 Kalax.0632s0011 Kalax.0311s0046 Kalax.0062s0038
Kalax.0052s0068 Kalax.0647s0022 Kalax.0935s0008 Kalax.0210s0026 Kalax.0080s0043 Kalax.0863s0008 Kalax.0066s0083 Kalax.0116s0002 Kalax.0072s0059 Kalax.0038s0061 Kalax.0132s0041 Kalax.0087s0006 Kalax.0699s0007 Kalax.0226s0047 Kalax.0119s0071 Kalax.0033s0160 Kalax.0300s0034 Kalax.0680s0001 Kalax.0187s0068 Kalax.0426s0003 Kalax.0182s0053 Kalax.0149s0013 Kalax.0061s0026 Kalax.0471s0021 Kalax.0892s0015
Kalax.0104s0045 Kalax.0018s0135 Kalax.0082s0104 Kalax.0022s0088 Kalax.0238s0003 Kalax.0410s0011 Kalax.0710s0021 Kalax.0114s0035 Kalax.0460s0009 Kalax.0430s0026 Kalax.1791s0001 Kalax.0158s0067 Kalax.0115s0019 Kalax.0379s0013 Kalax.0447s0022 Kalax.0515s0021 Kalax.0007s0050 Kalax.0593s0002 Kalax.0114s0048 Kalax.0429s0001 Kalax.0769s0010 Kalax.0700s0006 Kalax.0003s0208 Kalax.0437s0049 Kalax.0049s0063
Kalax.0263s0016 Kalax.0013s0237 Kalax.0011s0073 Kalax.0542s0004 Kalax.0352s0009 Kalax.0770s0005 Kalax.0149s0054 Kalax.0007s0153 Kalax.0645s0013 Kalax.0610s0031 Kalax.0078s0053 Kalax.0073s0038 Kalax.0073s0097 Kalax.0070s0078 Kalax.0180s0018 Kalax.0809s0005 Kalax.0527s0035 Kalax.0018s0148 Kalax.1102s0001 Kalax.0156s0067 Kalax.0573s0010 Kalax.0426s0015 Kalax.0082s0001 Kalax.0093s0020 Kalax.0107s0079
Kalax.0037s0027 Kalax.1062s0003 Kalax.0001s0255 Kalax.0566s0037 Kalax.0357s0015 Kalax.0239s0062 Kalax.1017s0013 Kalax.0147s0061 Kalax.0644s0016 Kalax.0258s0005 Kalax.0206s0072 Kalax.0089s0002 Kalax.0404s0016 Kalax.0401s0023 Kalax.0396s0043 Kalax.0660s0003 Kalax.0049s0058 Kalax.0009s0226 Kalax.0543s0015 Kalax.0013s0267 Kalax.0859s0005 Kalax.0988s0005 Kalax.0186s0057 Kalax.0262s0036 Kalax.0729s0018
Kalax.0299s0023 Kalax.0105s0061 Kalax.0150s0055 Kalax.0099s0031 Kalax.0023s0003 Kalax.0017s0074 Kalax.0329s0013 Kalax.0126s0031 Kalax.0023s0148 Kalax.0933s0009 Kalax.0383s0031 Kalax.1144s0004 Kalax.0496s0004 Kalax.0310s0020 Kalax.1343s0004 Kalax.0774s0001 Kalax.0433s0015 Kalax.0068s0049 Kalax.0155s0017 Kalax.0267s0048 Kalax.1340s0003 Kalax.0022s0034 Kalax.0263s0010 Kalax.0580s0012 Kalax.0310s0012
Kalax.0170s0013 Kalax.0001s0178 Kalax.0034s0106 Kalax.1100s0003 Kalax.0167s0001 Kalax.1156s0007 Kalax.0074s0040 Kalax.0018s0180 Kalax.0012s0013 Kalax.0009s0136 Kalax.0220s0011 Kalax.0004s0254 Kalax.0041s0044 Kalax.0752s0028 Kalax.0136s0019 Kalax.0025s0141 Kalax.0264s0022 Kalax.0267s0019 Kalax.0703s0018 Kalax.0125s0049 Kalax.0030s0008 Kalax.0008s0105 Kalax.0060s0032 Kalax.0183s0046 Kalax.0010s0162
Kalax.1372s0002 Kalax.0415s0025 Kalax.1213s0006 Kalax.0965s0004 Kalax.0420s0030 Kalax.2094s0001 Kalax.1014s0006 Kalax.0060s0007 Kalax.0195s0080 Kalax.0303s0030 Kalax.0021s0099 Kalax.0297s0015 Kalax.0108s0063 Kalax.0400s0029 Kalax.0156s0072 Kalax.0049s0038 Kalax.0100s0073 Kalax.0028s0027 Kalax.0488s0008 Kalax.0813s0004 Kalax.1132s0007 Kalax.0188s0005 Kalax.0093s0010 Kalax.1266s0002 Kalax.1282s0003
Kalax.0001s0245 Kalax.0067s0087 Kalax.0109s0008 Kalax.1053s0003 Kalax.0193s0037 Kalax.0143s0052 Kalax.0761s0012 Kalax.0013s0177 Kalax.0062s0076 Kalax.0901s0009 Kalax.0163s0027 Kalax.0212s0022 Kalax.0114s0044 Kalax.0026s0100 Kalax.0603s0013 Kalax.0166s0018 Kalax.0380s0004 Kalax.0049s0024 Kalax.0607s0017 Kalax.0234s0025 Kalax.1354s0004 Kalax.0381s0004 Kalax.0196s0004 Kalax.0125s0002 Kalax.0032s0075
Kalax.0032s0011 Kalax.0057s0155 Kalax.0239s0022 Kalax.1049s0006 Kalax.1003s0006 Kalax.0438s0025 Kalax.0053s0046 Kalax.0193s0016 Kalax.0211s0043 Kalax.0983s0010 Kalax.0187s0061 Kalax.0008s0169 Kalax.0107s0019 Kalax.0392s0016 Kalax.0613s0020 Kalax.0262s0063 Kalax.0113s0056 Kalax.0308s0009 Kalax.1180s0010 Kalax.0055s0017 Kalax.0078s0018 Kalax.0781s0016 Kalax.0022s0145 Kalax.0030s0149 Kalax.0004s0071
Kalax.0249s0033 Kalax.0529s0022 Kalax.1071s0004 Kalax.0004s0285 Kalax.0060s0040 Kalax.0286s0036 Kalax.0081s0095 Kalax.0347s0008 Kalax.0393s0009 Kalax.0010s0129 Kalax.0179s0013 Kalax.0023s0106 Kalax.0737s0001 Kalax.0321s0024 Kalax.0004s0123 Kalax.1789s0002 Kalax.0150s0008 Kalax.0055s0104 Kalax.0179s0036 Kalax.0031s0012 Kalax.0986s0002 Kalax.0069s0025 Kalax.0017s0012 Kalax.0966s0003 Kalax.0416s0035
Kalax.0207s0025 Kalax.0291s0024 Kalax.0788s0012 Kalax.0005s0166 Kalax.0006s0249 Kalax.0383s0034 Kalax.0186s0059 Kalax.0024s0069 Kalax.0042s0120 Kalax.0735s0002 Kalax.0278s0047 Kalax.0334s0016 Kalax.0080s0038 Kalax.1310s0001 Kalax.0805s0001 Kalax.0318s0032 Kalax.0045s0151 Kalax.0513s0008 Kalax.0064s0040 Kalax.0065s0055 Kalax.1179s0002 Kalax.0352s0042 Kalax.0011s0216 Kalax.0292s0014 Kalax.1313s0003
Kalax.0274s0029 Kalax.0179s0041 Kalax.0082s0079 Kalax.0148s0043 Kalax.0953s0006 Kalax.0269s0006 Kalax.0039s0166 Kalax.0422s0007 Kalax.0489s0005 Kalax.0113s0033 Kalax.0329s0052 Kalax.0675s0023 Kalax.0043s0063 Kalax.0014s0078 Kalax.0492s0019 Kalax.0010s0274 Kalax.0566s0029 Kalax.0656s0003 Kalax.0093s0084 Kalax.0667s0014 Kalax.0115s0068 Kalax.0558s0024 Kalax.0256s0024 Kalax.0275s0056 Kalax.0796s0004
Kalax.0345s0025 Kalax.0109s0105 Kalax.0055s0051 Kalax.0187s0024 Kalax.1212s0005 Kalax.0347s0009 Kalax.0042s0152 Kalax.0160s0011 Kalax.0075s0044 Kalax.0219s0027 Kalax.0047s0050 Kalax.1061s0001 Kalax.0566s0009 Kalax.0097s0051 Kalax.0128s0024 Kalax.1107s0001 Kalax.0222s0045 Kalax.1424s0002 Kalax.0462s0013 Kalax.1685s0002 Kalax.0323s0017 Kalax.0749s0005 Kalax.0531s0022 Kalax.0553s0006 Kalax.0046s0068
Kalax.1156s0002 Kalax.1403s0001 Kalax.0202s0051 Kalax.0046s0035 Kalax.0338s0013 Kalax.0173s0059 Kalax.0215s0013 Kalax.0510s0036 Kalax.0437s0039 Kalax.0748s0011 Kalax.0159s0060 Kalax.0046s0109 Kalax.1088s0007 Kalax.0221s0021 Kalax.0037s0020 Kalax.1042s0004 Kalax.0049s0096 Kalax.0009s0168 Kalax.0206s0016 Kalax.0001s0175 Kalax.0202s0043 Kalax.0136s0054 Kalax.0024s0167 Kalax.0116s0042 Kalax.0256s0028
Kalax.0286s0008 Kalax.0742s0009 Kalax.0171s0049 Kalax.0097s0065 Kalax.0596s0009 Kalax.0975s0007 Kalax.0041s0093 Kalax.0571s0009 Kalax.0718s0007 Kalax.0182s0018 Kalax.0004s0207 Kalax.0233s0009 Kalax.0415s0008 Kalax.0006s0210 Kalax.0229s0065 Kalax.0775s0002 Kalax.0372s0014 Kalax.0591s0002 Kalax.0451s0045 Kalax.0449s0029 Kalax.0284s0052 Kalax.0185s0051 Kalax.0004s0271 Kalax.0387s0021 Kalax.0025s0071
Kalax.1179s0010 Kalax.1081s0003 Kalax.1200s0003 Kalax.0217s0051 Kalax.1951s0001 Kalax.0334s0036 Kalax.0771s0008 Kalax.0036s0089 Kalax.0208s0001 Kalax.0350s0012 Kalax.0832s0011 Kalax.1337s0003 Kalax.0759s0016 Kalax.0076s0037 Kalax.0244s0047 Kalax.0317s0021 Kalax.0094s0038 Kalax.0637s0019 Kalax.0306s0025 Kalax.0502s0006 Kalax.0045s0111 Kalax.0578s0003 Kalax.0512s0030 Kalax.0470s0030 Kalax.1246s0001
Kalax.0369s0033 Kalax.0027s0107 Kalax.0653s0003 Kalax.0087s0044 Kalax.0009s0233 Kalax.0315s0029 Kalax.0145s0055 Kalax.0094s0057 Kalax.0726s0027 Kalax.0044s0125 Kalax.0128s0028 Kalax.0432s0003 Kalax.0026s0124 Kalax.0465s0007 Kalax.0291s0022 Kalax.0232s0032 Kalax.0558s0026 Kalax.0257s0013 Kalax.0858s0022 Kalax.0423s0019 Kalax.0135s0030 Kalax.0788s0011 Kalax.0006s0117 Kalax.0626s0001 Kalax.1380s0006
Kalax.0079s0058 Kalax.0137s0030 Kalax.0029s0130 Kalax.0420s0018 Kalax.0046s0085 Kalax.0442s0021 Kalax.0132s0003 Kalax.0308s0002 Kalax.0165s0018 Kalax.0012s0083 Kalax.0598s0028 Kalax.0019s0089 Kalax.0288s0034 Kalax.0289s0023 Kalax.0098s0032 Kalax.0095s0080 Kalax.0030s0070 Kalax.0474s0016 Kalax.0277s0044 Kalax.0147s0045 Kalax.0251s0036 Kalax.0861s0016 Kalax.0250s0044 Kalax.0105s0078 Kalax.0093s0046
Kalax.0241s0028 Kalax.0127s0078 Kalax.0819s0002 Kalax.0213s0013 Kalax.0384s0021 Kalax.0072s0025 Kalax.0232s0048 Kalax.0006s0067 Kalax.0501s0008 Kalax.0972s0008 Kalax.0038s0036 Kalax.0189s0030 Kalax.0088s0004 Kalax.0032s0051 Kalax.0183s0022 Kalax.0088s0031 Kalax.0526s0013 Kalax.0086s0081 Kalax.0034s0026 Kalax.1764s0002 Kalax.0287s0021 Kalax.0626s0018 Kalax.0333s0027 Kalax.0181s0015 Kalax.0026s0121
Kalax.0022s0120 Kalax.0823s0010 Kalax.0236s0020 Kalax.0622s0014 Kalax.0252s0019 Kalax.0002s0006 Kalax.0591s0033 Kalax.0728s0006 Kalax.0149s0048 Kalax.0538s0008 Kalax.1447s0001 Kalax.0197s0045 Kalax.0011s0161 Kalax.0131s0074 Kalax.0500s0018 Kalax.0262s0018 Kalax.0027s0111 Kalax.0068s0014 Kalax.0411s0001 Kalax.0054s0092 Kalax.0653s0022 Kalax.0063s0082 Kalax.0137s0042 Kalax.0142s0047 Kalax.0111s0003
Kalax.1137s0005 Kalax.1328s0002 Kalax.0140s0017 Kalax.0328s0017 Kalax.0473s0008 Kalax.0166s0047 Kalax.0013s0179 Kalax.0293s0039 Kalax.0743s0005 Kalax.0136s0025 Kalax.0241s0011 Kalax.1015s0003 Kalax.0316s0038 Kalax.0072s0021 Kalax.0059s0053 Kalax.0529s0005 Kalax.0067s0020 Kalax.0243s0027 Kalax.0917s0003 Kalax.0040s0114 Kalax.0515s0023 Kalax.0579s0009 Kalax.0048s0048 Kalax.0105s0084 Kalax.0460s0027
Kalax.0129s0040 Kalax.0334s0028 Kalax.0065s0002 Kalax.1266s0001 Kalax.0005s0098 Kalax.0165s0004 Kalax.0372s0017 Kalax.0021s0095 Kalax.0858s0010 Kalax.0014s0144 Kalax.0106s0077 Kalax.0718s0014 Kalax.1074s0012 Kalax.0861s0004 Kalax.0355s0027 Kalax.0593s0020 Kalax.0264s0008 Kalax.0054s0081 Kalax.0776s0023 Kalax.0084s0013 Kalax.0185s0037 Kalax.0233s0048 Kalax.0231s0015 Kalax.0229s0052 Kalax.0089s0036
Kalax.0405s0014 Kalax.0490s0007 Kalax.0010s0155 Kalax.0133s0024 Kalax.0450s0021 Kalax.0118s0062 Kalax.0092s0009 Kalax.0290s0008 Kalax.0102s0060 Kalax.0131s0023 Kalax.0015s0043 Kalax.0167s0044 Kalax.0081s0068 Kalax.0158s0055 Kalax.0163s0029 Kalax.0939s0004 Kalax.0045s0002 Kalax.0030s0113 Kalax.0072s0015 Kalax.0181s0003 Kalax.0035s0061 Kalax.0305s0021 Kalax.0033s0098 Kalax.0463s0007 Kalax.0519s0009
Kalax.0389s0036 Kalax.0699s0006 Kalax.0047s0103 Kalax.0392s0029 Kalax.0339s0002 Kalax.0996s0011 Kalax.0104s0001 Kalax.0575s0002 Kalax.0555s0023 Kalax.0145s0020 Kalax.0568s0023 Kalax.0386s0006 Kalax.0801s0010 Kalax.0433s0023 Kalax.0827s0015 Kalax.0115s0006 Kalax.0541s0029 Kalax.0037s0103 Kalax.1742s0001 Kalax.0924s0006 Kalax.0017s0196 Kalax.0248s0061 Kalax.0037s0051 Kalax.0195s0079 Kalax.0259s0012
Kalax.0463s0014 Kalax.1188s0001 Kalax.0844s0008 Kalax.0214s0006 Kalax.0068s0071 Kalax.0778s0003 Kalax.0753s0004 Kalax.0513s0006 Kalax.0607s0013 Kalax.0374s0018 Kalax.1385s0004 Kalax.0654s0017 Kalax.0287s0028 Kalax.1257s0003 Kalax.0004s0077 Kalax.0318s0015 Kalax.0543s0019 Kalax.0031s0025 Kalax.0591s0004 Kalax.0503s0020 Kalax.0352s0032 Kalax.0126s0055 Kalax.0110s0066 Kalax.0236s0042 Kalax.0018s0040
Kalax.0979s0006 Kalax.0006s0079 Kalax.0961s0005 Kalax.0165s0055 Kalax.0029s0074 Kalax.0019s0006 Kalax.0377s0054 Kalax.0559s0021 Kalax.0002s0113 Kalax.1370s0001 Kalax.0033s0063 Kalax.0030s0059 Kalax.0438s0008 Kalax.0090s0040 Kalax.0009s0213 Kalax.0172s0034 Kalax.0282s0017 Kalax.0919s0011 Kalax.0293s0020 Kalax.0067s0081 Kalax.0987s0012 Kalax.0025s0010 Kalax.0018s0112 Kalax.0254s0024 Kalax.0034s0104
Kalax.0044s0049 Kalax.0193s0052 Kalax.0067s0024 Kalax.0259s0035 Kalax.0054s0129 Kalax.0085s0025 Kalax.0046s0096 Kalax.0244s0021 Kalax.0229s0031 Kalax.0100s0035 Kalax.0040s0093 Kalax.0473s0001 Kalax.0334s0045 Kalax.0172s0025 Kalax.0354s0013 Kalax.0718s0013 Kalax.0008s0190 Kalax.0002s0154 Kalax.0721s0003 Kalax.0617s0013 Kalax.0133s0007 Kalax.0070s0073 Kalax.0006s0089 Kalax.0089s0011 Kalax.0679s0007
Kalax.0237s0013 Kalax.0250s0048 Kalax.0218s0030 Kalax.0165s0012 Kalax.0671s0006 Kalax.0209s0038 Kalax.0159s0031 Kalax.0828s0017 Kalax.0143s0061 Kalax.1379s0001 Kalax.0453s0003 Kalax.0288s0007 Kalax.0193s0053 Kalax.0072s0056 Kalax.0048s0109 Kalax.0905s0024 Kalax.1342s0003 Kalax.0028s0007 Kalax.0147s0039 Kalax.0155s0039 Kalax.0199s0024 Kalax.0349s0019 Kalax.1004s0007 Kalax.1190s0003 Kalax.0024s0053
Kalax.0046s0025 Kalax.0674s0023 Kalax.0385s0044 Kalax.1523s0001 Kalax.0119s0025 Kalax.0002s0300 Kalax.0150s0019 Kalax.0110s0007 Kalax.0136s0007 Kalax.0024s0064 Kalax.0064s0064 Kalax.0326s0027 Kalax.0042s0157 Kalax.0596s0005 Kalax.0178s0051 Kalax.0610s0011 Kalax.0048s0043 Kalax.0292s0021 Kalax.0011s0007 Kalax.0025s0130 Kalax.0124s0060 Kalax.1172s0002 Kalax.0281s0039 Kalax.0028s0037 Kalax.1040s0006
Kalax.1337s0002 Kalax.0028s0060 Kalax.1575s0002 Kalax.1524s0005 Kalax.0152s0066 Kalax.0061s0090 Kalax.0369s0006 Kalax.0551s0015 Kalax.0408s0045 Kalax.0396s0039 Kalax.1086s0003 Kalax.0142s0060 Kalax.0650s0012 Kalax.0002s0030 Kalax.0311s0038 Kalax.0009s0128 Kalax.0386s0023 Kalax.0569s0019 Kalax.0413s0028 Kalax.0015s0138 Kalax.0441s0006 Kalax.0122s0037 Kalax.0078s0006 Kalax.0727s0001 Kalax.0002s0073
Kalax.0038s0065 Kalax.0129s0010 Kalax.0054s0032 Kalax.0356s0021 Kalax.0070s0018 Kalax.0573s0014 Kalax.0737s0007 Kalax.0444s0032 Kalax.0084s0106 Kalax.0365s0017 Kalax.0503s0017 Kalax.0141s0066 Kalax.1188s0004 Kalax.0285s0055 Kalax.0012s0092 Kalax.1046s0007 Kalax.0683s0018 Kalax.0358s0004 Kalax.0222s0053 Kalax.0108s0070 Kalax.0016s0131 Kalax.0229s0010 Kalax.0177s0084 Kalax.0001s0238 Kalax.0005s0216
Kalax.0169s0029 Kalax.1343s0003 Kalax.0318s0018 Kalax.0223s0024 Kalax.0164s0040 Kalax.0070s0064 Kalax.0260s0040 Kalax.0016s0225 Kalax.0004s0105 Kalax.0164s0038 Kalax.0225s0002 Kalax.0136s0088 Kalax.0042s0100 Kalax.0305s0031 Kalax.0034s0022 Kalax.0091s0080 Kalax.0369s0013 Kalax.0094s0017 Kalax.0005s0223 Kalax.0031s0015 Kalax.0844s0002 Kalax.1077s0007 Kalax.0040s0027 Kalax.0056s0077 Kalax.0057s0047
Kalax.0136s0013 Kalax.0034s0024 Kalax.0323s0007 Kalax.0434s0019 Kalax.0758s0013 Kalax.0328s0048 Kalax.0594s0022 Kalax.0535s0006 Kalax.0177s0029 Kalax.0466s0013 Kalax.0092s0104 Kalax.0176s0062 Kalax.0062s0093 Kalax.0814s0011 Kalax.0188s0045 Kalax.0635s0019 Kalax.0015s0193 Kalax.0663s0004 Kalax.0029s0091 Kalax.0040s0060 Kalax.0044s0141 Kalax.0273s0040 Kalax.0078s0029 Kalax.0227s0002 Kalax.0153s0013
Kalax.0153s0008 Kalax.0379s0020 Kalax.0482s0002 Kalax.0054s0021 Kalax.0110s0016 Kalax.0603s0027 Kalax.0625s0010 Kalax.0091s0066 Kalax.0035s0092 Kalax.0357s0011 Kalax.0507s0014 Kalax.0026s0013 Kalax.0280s0051 Kalax.0035s0078 Kalax.0044s0046 Kalax.0210s0013 Kalax.0263s0044 Kalax.0848s0006 Kalax.0039s0047 Kalax.0440s0006 Kalax.0352s0057 Kalax.1280s0006 Kalax.0444s0026 Kalax.0020s0021 Kalax.1035s0006
Kalax.0185s0046 Kalax.0012s0091 Kalax.1418s0002 Kalax.0909s0008 Kalax.0131s0041 Kalax.0110s0061 Kalax.1106s0003 Kalax.0347s0040 Kalax.0003s0100 Kalax.0024s0024 Kalax.0659s0012 Kalax.0125s0061 Kalax.0897s0005 Kalax.0129s0066 Kalax.1207s0004 Kalax.0036s0076 Kalax.0099s0013 Kalax.1432s0001 Kalax.0903s0006 Kalax.0040s0017 Kalax.0121s0032 Kalax.1812s0001 Kalax.0047s0064 Kalax.0132s0067 Kalax.0281s0040
Kalax.0496s0035 Kalax.0062s0026 Kalax.0018s0039 Kalax.0297s0037 Kalax.0671s0007 Kalax.0178s0069 Kalax.0040s0071 Kalax.0185s0040 Kalax.0537s0020 Kalax.0225s0055 Kalax.0848s0007 Kalax.0837s0018 Kalax.0612s0011 Kalax.1095s0009 Kalax.0121s0059 Kalax.0897s0001 Kalax.0075s0001 Kalax.0170s0024 Kalax.0053s0119 Kalax.0004s0205 Kalax.0051s0092 Kalax.0673s0007 Kalax.1597s0002 Kalax.0092s0041 Kalax.1053s0005
Kalax.0085s0074 Kalax.0122s0034 Kalax.0020s0033 Kalax.0551s0018 Kalax.0147s0017 Kalax.0565s0009 Kalax.0066s0096 Kalax.0117s0036 Kalax.0503s0026 Kalax.1120s0001 Kalax.0304s0045 Kalax.0054s0089 Kalax.0007s0035 Kalax.1250s0008 Kalax.0019s0132 Kalax.0687s0007 Kalax.0332s0032 Kalax.0053s0040 Kalax.1363s0004 Kalax.0076s0057 Kalax.0233s0037 Kalax.0650s0004 Kalax.0010s0267 Kalax.0518s0018 Kalax.0527s0002
Kalax.0463s0012 Kalax.0333s0009 Kalax.0467s0018 Kalax.0391s0031 Kalax.0409s0022 Kalax.0782s0018 Kalax.0635s0015 Kalax.1228s0002 Kalax.0051s0113 Kalax.0004s0124 Kalax.0667s0003 Kalax.0632s0022 Kalax.0527s0014 Kalax.0606s0006 Kalax.0238s0001 Kalax.1102s0009 Kalax.0004s0157 Kalax.0411s0005 Kalax.0346s0027 Kalax.0968s0005 Kalax.0698s0015 Kalax.0164s0078 Kalax.1223s0006 Kalax.0075s0052 Kalax.0157s0045
Kalax.0494s0028 Kalax.0020s0195 Kalax.0196s0033 Kalax.0168s0054 Kalax.0559s0002 Kalax.0155s0049 Kalax.0077s0044 Kalax.0039s0118 Kalax.0023s0116 Kalax.0004s0277 Kalax.0291s0013 Kalax.0011s0068 Kalax.0299s0015 Kalax.0023s0011 Kalax.0012s0192 Kalax.0253s0029 Kalax.0062s0033 Kalax.0712s0003 Kalax.0064s0052 Kalax.0092s0046 Kalax.0468s0029 Kalax.0191s0001 Kalax.0009s0218 Kalax.0021s0028 Kalax.0461s0029
Kalax.0621s0025 Kalax.0204s0047 Kalax.0193s0005 Kalax.0831s0013 Kalax.0847s0018 Kalax.0110s0019 Kalax.0044s0091 Kalax.0035s0100 Kalax.0025s0051 Kalax.0124s0024 Kalax.0206s0024 Kalax.0714s0012 Kalax.1678s0002 Kalax.0767s0008 Kalax.0327s0031 Kalax.0020s0089 Kalax.0182s0051 Kalax.0047s0093 Kalax.0005s0008 Kalax.0032s0022 Kalax.0802s0002 Kalax.0030s0139 Kalax.0166s0035 Kalax.0051s0038 Kalax.0006s0049
Kalax.0012s0243 Kalax.0118s0083 Kalax.0226s0026 Kalax.0052s0012 Kalax.0351s0008 Kalax.0835s0017 Kalax.0166s0048 Kalax.0093s0071 Kalax.0007s0200 Kalax.0406s0014 Kalax.0389s0030 Kalax.0141s0001 Kalax.0704s0017 Kalax.0227s0056 Kalax.0018s0160 Kalax.0015s0185 Kalax.0023s0081 Kalax.0051s0013 Kalax.0191s0051 Kalax.0055s0033 Kalax.0023s0141 Kalax.0022s0056 Kalax.0607s0006 Kalax.0112s0047 Kalax.0298s0020
Kalax.0386s0022 Kalax.0004s0208 Kalax.0056s0113 Kalax.0018s0162 Kalax.0157s0006 Kalax.0045s0019 Kalax.0321s0018 Kalax.0012s0242 Kalax.0025s0002 Kalax.0025s0076 Kalax.0584s0027 Kalax.0304s0029 Kalax.0129s0050 Kalax.0388s0006 Kalax.0164s0018 Kalax.0064s0090 Kalax.0042s0132 Kalax.0968s0006 Kalax.0394s0041 Kalax.0536s0012 Kalax.0360s0022 Kalax.1138s0003 Kalax.0431s0009 Kalax.1100s0004 Kalax.0013s0077
Kalax.1208s0003 Kalax.0511s0001 Kalax.0593s0013 Kalax.0162s0024 Kalax.0034s0005 Kalax.0102s0004 Kalax.0160s0033 Kalax.0189s0070 Kalax.1555s0004 Kalax.0034s0186 Kalax.0591s0005 Kalax.0939s0018 Kalax.0514s0018 Kalax.0316s0045 Kalax.0022s0148 Kalax.0004s0321 Kalax.0884s0007 Kalax.0040s0108 Kalax.0396s0042 Kalax.0088s0064 Kalax.0255s0008 Kalax.0076s0066 Kalax.0301s0018 Kalax.0903s0013 Kalax.0068s0110
Kalax.0012s0141 Kalax.0390s0020 Kalax.0039s0165 Kalax.0598s0005 Kalax.0792s0003 Kalax.0004s0008 Kalax.0044s0013 Kalax.1340s0004 Kalax.1009s0003 Kalax.0013s0212 Kalax.0416s0022 Kalax.0508s0007 Kalax.0493s0007 Kalax.0231s0054 Kalax.0131s0013 Kalax.0118s0085 Kalax.0173s0012 Kalax.0356s0001 Kalax.0284s0048 Kalax.0231s0017 Kalax.0408s0038 Kalax.0674s0009 Kalax.0047s0109 Kalax.0410s0025 Kalax.0109s0062
Kalax.0006s0244 Kalax.0596s0014 Kalax.0855s0011 Kalax.0019s0127 Kalax.0119s0028 Kalax.0253s0013 Kalax.0522s0009 Kalax.0732s0004 Kalax.0096s0029 Kalax.0444s0008 Kalax.0466s0008 Kalax.0660s0008 Kalax.0579s0010 Kalax.0177s0050 Kalax.0841s0008 Kalax.0073s0017 Kalax.0111s0043 Kalax.0152s0050 Kalax.0007s0164 Kalax.0230s0013 Kalax.0516s0033 Kalax.0561s0020 Kalax.0321s0039 Kalax.0687s0005 Kalax.0013s0134
Kalax.0455s0016 Kalax.0804s0007 Kalax.0577s0011 Kalax.0035s0110 Kalax.0203s0029 Kalax.0022s0013 Kalax.0626s0022 Kalax.0024s0129 Kalax.0466s0009 Kalax.0181s0029 Kalax.0299s0004 Kalax.1453s0002 Kalax.0379s0003 Kalax.1052s0010 Kalax.0184s0035 Kalax.0105s0038 Kalax.0833s0012 Kalax.0471s0013 Kalax.0070s0072 Kalax.0201s0010 Kalax.0242s0003 Kalax.0398s0028 Kalax.1276s0006 Kalax.0050s0095 Kalax.0131s0012
Kalax.0298s0048 Kalax.0127s0041 Kalax.0002s0252 Kalax.0241s0030 Kalax.1101s0007 Kalax.0244s0038 Kalax.0667s0009 Kalax.0268s0047 Kalax.0393s0012 Kalax.0033s0010 Kalax.0134s0049 Kalax.0075s0032 Kalax.0125s0001 Kalax.0507s0021 Kalax.0293s0024 Kalax.0171s0053 Kalax.0063s0113 Kalax.0412s0004 Kalax.0292s0011 Kalax.0654s0004 Kalax.0042s0124 Kalax.0071s0058 Kalax.0704s0016 Kalax.0068s0093 Kalax.0004s0082
Kalax.0711s0005 Kalax.0408s0020 Kalax.0989s0017 Kalax.0629s0017 Kalax.0201s0055 Kalax.1020s0007 Kalax.0047s0077 Kalax.0102s0095 Kalax.0340s0006 Kalax.0749s0006 Kalax.0106s0056 Kalax.0020s0095 Kalax.0032s0007 Kalax.0513s0014 Kalax.0188s0032 Kalax.0224s0009 Kalax.0146s0088 Kalax.0043s0024 Kalax.0161s0011 Kalax.0280s0005 Kalax.0257s0031 Kalax.0988s0006 Kalax.0031s0060 Kalax.0016s0065 Kalax.0003s0141
Kalax.0278s0018 Kalax.0351s0029 Kalax.0329s0055 Kalax.0406s0030 Kalax.0282s0008 Kalax.0528s0015 Kalax.0271s0016 Kalax.0040s0043 Kalax.0186s0023 Kalax.0013s0221 Kalax.0031s0081 Kalax.0061s0054 Kalax.1102s0004 Kalax.0491s0014 Kalax.0491s0009 Kalax.0093s0080 Kalax.0216s0045 Kalax.0998s0015 Kalax.0178s0003 Kalax.1081s0017 Kalax.0248s0065 Kalax.0393s0022 Kalax.0032s0163 Kalax.0399s0043 Kalax.0455s0004
Kalax.0999s0008 Kalax.0786s0006 Kalax.0002s0070 Kalax.0039s0022 Kalax.0468s0031 Kalax.0062s0015 Kalax.0004s0199 Kalax.0795s0007 Kalax.0207s0024 Kalax.0211s0005 Kalax.0008s0085 Kalax.0013s0227 Kalax.0437s0016 Kalax.0735s0003 Kalax.0289s0029 Kalax.0021s0106 Kalax.0493s0031 Kalax.0094s0009 Kalax.0114s0111 Kalax.0030s0003 Kalax.0006s0082 Kalax.1021s0011 Kalax.0225s0034 Kalax.0093s0037 Kalax.0053s0064
Kalax.0519s0011 Kalax.0320s0046 Kalax.0238s0072 Kalax.0730s0005 Kalax.0093s0088 Kalax.0260s0030 Kalax.0672s0018 Kalax.0247s0022 Kalax.0213s0046 Kalax.0040s0042 Kalax.0767s0007 Kalax.0032s0094 Kalax.0441s0041 Kalax.1234s0003 Kalax.0995s0006 Kalax.0136s0133 Kalax.0335s0003 Kalax.0088s0019 Kalax.0176s0065 Kalax.0279s0011 Kalax.0261s0008 Kalax.0332s0028 Kalax.0003s0217 Kalax.0028s0124 Kalax.0178s0077
Kalax.0454s0006 Kalax.0078s0023 Kalax.0033s0073 Kalax.0043s0040 Kalax.0005s0099 Kalax.0192s0044 Kalax.0375s0060 Kalax.0197s0011 Kalax.0806s0009 Kalax.0427s0006 Kalax.0199s0002 Kalax.0217s0077 Kalax.0059s0022 Kalax.0315s0015 Kalax.0772s0001 Kalax.0137s0050 Kalax.0647s0023 Kalax.0567s0017 Kalax.0019s0105 Kalax.0006s0021 Kalax.1608s0002 Kalax.0188s0052 Kalax.0067s0080 Kalax.0637s0020 Kalax.0044s0128
Kalax.0232s0050 Kalax.0085s0094 Kalax.0783s0018 Kalax.0247s0008 Kalax.0166s0034 Kalax.0099s0008 Kalax.0447s0030 Kalax.0004s0270 Kalax.0241s0063 Kalax.0189s0055 Kalax.0007s0224 Kalax.0341s0048 Kalax.1274s0007 Kalax.0064s0067 Kalax.0781s0021 Kalax.0127s0063 Kalax.1547s0003 Kalax.0446s0020 Kalax.1034s0004 Kalax.0103s0064 Kalax.0118s0081 Kalax.0212s0005 Kalax.0303s0020 Kalax.0387s0036 Kalax.0760s0002
Kalax.0871s0007 Kalax.0007s0213 Kalax.0600s0003 Kalax.1108s0006 Kalax.0086s0094 Kalax.0355s0019 Kalax.0541s0030 Kalax.0427s0027 Kalax.0042s0030 Kalax.0040s0124 Kalax.0028s0106 Kalax.0086s0079 Kalax.0008s0098 Kalax.0051s0083 Kalax.0259s0018 Kalax.0036s0043 Kalax.0193s0047 Kalax.0265s0048 Kalax.0114s0047 Kalax.0549s0035 Kalax.0114s0089 Kalax.0001s0097 Kalax.1443s0002 Kalax.0556s0009 Kalax.0189s0054
Kalax.0525s0009 Kalax.0034s0047 Kalax.0036s0044 Kalax.0605s0019 Kalax.0190s0018 Kalax.0009s0235 Kalax.0001s0074 Kalax.1359s0003 Kalax.0070s0013 Kalax.0054s0114 Kalax.0257s0019 Kalax.0227s0054 Kalax.0434s0029 Kalax.0053s0091 Kalax.0199s0051 Kalax.0718s0001 Kalax.0482s0029 Kalax.0049s0012 Kalax.0143s0010 Kalax.0038s0143 Kalax.0105s0071 Kalax.0213s0042 Kalax.0102s0100 Kalax.0201s0049 Kalax.0256s0050
Kalax.0247s0029 Kalax.0387s0011 Kalax.0046s0008 Kalax.0233s0041 Kalax.0020s0043 Kalax.1376s0004 Kalax.0389s0011 Kalax.1202s0008 Kalax.0035s0085 Kalax.0022s0139 Kalax.0518s0022 Kalax.1457s0005 Kalax.0309s0041 Kalax.0010s0284 Kalax.0043s0013 Kalax.0449s0024 Kalax.0231s0035 Kalax.0538s0014 Kalax.0117s0102 Kalax.0004s0085 Kalax.0131s0079 Kalax.0672s0021 Kalax.0089s0038 Kalax.0712s0004 Kalax.0426s0001
Kalax.0002s0126 Kalax.0197s0048 Kalax.0081s0059 Kalax.0230s0012 Kalax.0294s0015 Kalax.0908s0002 Kalax.0181s0004 Kalax.0615s0008 Kalax.0288s0020 Kalax.0104s0085 Kalax.0145s0051 Kalax.0005s0100 Kalax.0444s0034 Kalax.0061s0139 Kalax.0416s0028 Kalax.0035s0130 Kalax.1306s0006 Kalax.0496s0017 Kalax.0034s0010 Kalax.0090s0004 Kalax.0459s0020 Kalax.0752s0006 Kalax.0361s0027 Kalax.0305s0013 Kalax.0013s0258
Kalax.0539s0025 Kalax.1331s0004 Kalax.0584s0024 Kalax.0173s0035 Kalax.0188s0019 Kalax.0237s0016 Kalax.0672s0034 Kalax.0034s0102 Kalax.0080s0011 Kalax.0854s0013 Kalax.0397s0026 Kalax.1001s0001 Kalax.0794s0004 Kalax.1265s0007 Kalax.0777s0009 Kalax.0181s0072 Kalax.0066s0098 Kalax.0064s0089 Kalax.0213s0040 Kalax.0080s0012 Kalax.0297s0023 Kalax.0152s0027 Kalax.0155s0062 Kalax.0073s0009 Kalax.0091s0111
